EMBL GEMs Tessaracoccus oleiagri CGMCC 1 9159: Galactose metabolism
Organism: Tessaracoccus oleiagri CGMCC 1 9159
6 reactions and 4 genes.
The model file names no subsystems; reactions are grouped by the subsystem or pathway that their identifiers have in BiGG, VMH, KEGG or MetaCyc, so a group may be only a fragment of its pathway.

1. 6-phospho-beta-galactosidase
   H2O + Lactose-6-phosphate => D-Glucose + D-Galactose 6-phosphate  (cytosol)
   Genes: WP_093247944.1

2. Galactose-6-phosphate isomerase
   D-Galactose 6-phosphate <=> D-Tagatose 6-phosphate  (cytosol)

3. Galactose 1 phosphate uridylyltransferase, EC 2.7.7.64
   Alpha-D-Galactose 1-phosphate + H+ + UTP <=> Diphosphate + UDPgalactose  (cytosol)
   Genes: WP_093252001.1

4. Raffinose galactohydrolase, EC 3.2.1.22
   H2O + Raffinose => D-Galactose + Sucrose  (cytosol)
   Genes: WP_093252329.1

5. Beta-glucuronidase (tryptophanyl)
   H2O + Tryptophanyl-beta-D-glucuronide => D-Glucuronate + H+ + L-Tryptophan  (cytosol)
   Genes: WP_093252746.1

6. Glucuronosyltransferase (tryptophanyl)
   L-Tryptophan + UDP-D-glucuronate <=> UDP + Tryptophanyl-beta-D-glucuronide  (cytosol)